Pantoea_conspicua (RamanLab/Metabolic-Modelling-of-the-ISS-Microbiome): Valine, leucine and isoleucine degradation
Organism: Pantoea conspicua
7 reactions and 4 genes.
The model file names no subsystems; reactions are grouped by the subsystem or pathway that their identifiers have in BiGG, VMH, KEGG or MetaCyc, so a group may be only a fragment of its pathway.

1. (2S,3S)-3-hydroxy-2-methylbutanoyl-CoA:NAD+ oxidoreductase, EC 1.1.1.178, 1.1.1.35
   NAD + 2-methyl-3-hydroxy-butyryl-CoA ⇌ NADH + H+ + 2-Methylacetoacetyl-CoA  (cytosol)
   Genes: HA41_RS10955

2. acetyl-CoA:propanoyl-CoA 2-C-acetyltransferase, EC 2.3.1.16, 2.3.1.9
   Acetyl-CoA + Propionyl-CoA ⇌ CoA + 2-Methylacetoacetyl-CoA  (cytosol)
   Genes: HA41_RS12285 and HA41_RS10950

3. L-Isoleucine:2-oxoglutarate aminotransferase, EC 2.6.1.42
   2-Oxoglutarate + L-Isoleucine ⇌ L-Glutamate + 3MOP  (cytosol)
   Genes: HA41_RS16075

4. L-Valine:2-oxoglutarate aminotransferase, EC 2.6.1.42, 2.6.1.6
   2-Oxoglutarate + L-Valine ⇌ L-Glutamate + 3-Methyl-2-oxobutanoate  (cytosol)
   Genes: HA41_RS16075

5. L-Leucine:2-oxoglutarate aminotransferase, EC 2.6.1.42, 2.6.1.6, 2.6.1.67
   2-Oxoglutarate + L-Leucine ⇌ L-Glutamate + 4MOP  (cytosol)
   Genes: HA41_RS16075

6. (S)-3-Hydroxyisobutyryl-CoA hydro-lyase, EC 4.2.1.17
   H2O + Methacrylyl-CoA ⇌ (S)-3-Hydroxyisobutyryl-CoA  (cytosol)
   Genes: HA41_RS10955

7. (2S,3S)-3-Hydroxy-2-methylbutanoyl-CoA hydro-liase, EC 4.2.1.17
   2-methyl-3-hydroxy-butyryl-CoA ⇌ H2O + Tiglyl-CoA  (cytosol)
   Genes: HA41_RS10955

Genes: HA41_RS10955, HA41_RS16075, HA41_RS12285, HA41_RS10950